Organism: Danio rerio

Ligands in cell-cell communication lists:
1. cdh1 (Cadherin-1): listed by ConnectomeDB2025; inferred from the human pair; PMID 12392763
2. chad: listed by ConnectomeDB2025; inferred from the human pair; PMID 9281592
3. col11a1a: listed by ConnectomeDB2025; inferred from the human pair; PMID 36233024
4. col11a2: listed by ConnectomeDB2025; inferred from the human pair; PMID 36233024
5. col1a1a: listed by ConnectomeDB2025; inferred from the human pair; PMID 16043429, 33026975, 7688313
6. col1a2: listed by ConnectomeDB2025; inferred from the human pair; PMID 16043429, 33026975
7. col2a1b: listed by ConnectomeDB2025; inferred from the human pair; PMID 10713152, 16043429, 7520045, 7688313
8. col4a1: listed by ConnectomeDB2025; inferred from the human pair; PMID 10381815, 33026975
9. col4a2: listed by ConnectomeDB2025; inferred from the human pair; PMID 10381815, 12123670
10. col4a3: listed by ConnectomeDB2025; inferred from the human pair; PMID 10381815, 12123670
11. col4a4: listed by ConnectomeDB2025; inferred from the human pair; PMID 10381815, 12123670
12. col4a5: listed by ConnectomeDB2025; inferred from the human pair; PMID 10381815
13. col4a6: listed by ConnectomeDB2025; inferred from the human pair; PMID 10381815, 12123670
14. col5a1: listed by ConnectomeDB2025; inferred from the human pair; PMID 14970208
15. col8a1b: listed by ConnectomeDB2025; inferred from the human pair; PMID 10666376
16. col9a2: listed by ConnectomeDB2025; inferred from the human pair; PMID 14970208, 16043429, 33026975
17. fn1b: listed by ConnectomeDB2025; inferred from the human pair; PMID 7688313
18. hspg2: listed by ConnectomeDB2025; inferred from the human pair; PMID 15240572, 24509440
19. lama1: listed by ConnectomeDB2025; inferred from the human pair; PMID 9688542
20. lama2: listed by ConnectomeDB2025; inferred from the human pair; PMID 9361014
21. tnca: listed by ConnectomeDB2025; inferred from the human pair; PMID 9219848

Receptor: itga2.2